# Phytohormone action > ethylene > biosynthesis > regulatory substrate adaptor of CUL3-BTB E3 ubiquitin ligase (ETO)

Organism: Vanilla planifolia
Source: MapMan bin assignment (PLAZA 5.0)

Genes assigned to this bin (4):
- HPP92_003280
- HPP92_003286
- HPP92_006125
- HPP92_024349

Identifier: 11.5.1.3
Parent bin: Phytohormone action > ethylene > biosynthesis
